One subsystem of Gut microbiome atlas model msp_0317, a genome-scale metabolic model of unclassified Clostridiales 5 (metagenomic species pangenome msp_0317): 18 reactions.
The model file names no subsystems; reactions are grouped by the subsystem or pathway that their identifiers have in BiGG, VMH, KEGG or MetaCyc, so a group may be only a fragment of its pathway.

- H2O + CELB → 2 beta-D-Glucose in the cytosol. beta-D-Glucoside glucohydrolase (EC 3.2.1.21), no gene assigned.
- H2O + CELB → 2 D-Glucose in the cytosol. 1,4-beta-D-Glucan glucohydrolase (EC 3.2.1.74, 3.2.1.21), no gene assigned.
- Phosphate + H+ + CELB ⇌ D-Glucose + Glucose-1-phosphate in the cytosol. Cellobiose:orthophosphate alpha-D-glucosyltransferase (EC 2.4.1.20), no gene assigned.
- Phosphate + H+ + Maltose ⇌ D-Glucose + beta-D-Glucose 1-phosphate in the cytosol. Maltose:orthophosphate 1-beta-D-glucosyltransferase (EC 2.4.1.8), no gene assigned.
- Phosphate + H+ + TRHL ⇌ D-Glucose + beta-D-Glucose 1-phosphate in the cytosol. alpha,alpha-Trehalose:orthophosphate beta-D-glucosyltransferase (EC 2.4.1.64), no gene assigned.
- Maltose + Amylotriose ⇌ D-Glucose + Maltotetraose in the cytosol. Amylomaltase (maltotriose) (EC 2.4.1.25), no gene assigned.
- Maltose + Maltotetraose ⇌ D-Glucose + Maltopentaose in the cytosol. Amylomaltase (maltotetraose) (EC 2.4.1.25), no gene assigned.
- Maltose + Maltopentaose ⇌ D-Glucose + Maltohexaose in the cytosol. Amylomaltase (maltopentaose) (EC 2.4.1.25), no gene assigned.
- beta-D-Glucose 1-phosphate ⇌ beta-D-Glucose 6-phosphate in the cytosol. beta-D-Glucose 1-phosphate 1,6-phosphomutase (EC 5.4.2.6), no gene assigned.
- ATP + Glucose-1-phosphate ⇌ PPi + ADPglucose in the cytosol. ATP:alpha-D-glucose-1-phosphate adenyltransferase (EC 2.7.7.27), no gene assigned.
- Phosphate + H+ + Starch ⇌ Glucose-1-phosphate + Amylose in the cytosol. 1,4-alpha-D-Glucan:orthophosphate alpha-D-glucosyltransferase (EC 2.4.1.1), no gene assigned.
- H2O + 6-Phosphosucrose → D-glucose-6-phosphate + D-Fructose in the cytosol. Sucrose 6-phosphate fructohydrolase (EC 3.2.1.26), no gene assigned.
- H2O + Cyclomaltodextrin → Maltodextrin in the cytosol. Cyclomaltodextrin dextrin-hydrolase (decyclizing) (EC 3.2.1.54), no gene assigned.
- H2O + D-Glucoside → D-Glucose + ROH in the cytosol. D-Glucoside glucohydrolase (EC 3.2.1.21), no gene assigned.
- H+ + TRHL + Protein N-pros-phosphohistidine → Trehalose 6-phosphate + Protein histidine in the cytosol. rxn11965 (EC 2.7.1.69), no gene assigned.
- Starch → 4 D-Glucose + Maltose in the cytosol. 1,4-alpha-D-Glucan maltohydrolase (EC 3.2.1.2), no gene assigned.
- H2O + Maltose → 2 D-Glucose in the cytosol. alpha-D-Glucoside glucohydrolase (EC 3.2.1.20), no gene assigned.
- H+ + Maltose + Protein N-pros-phosphohistidine → maltose-6-phosphate + Protein histidine in the cytosol. Protein-N(pai)-phosphohistidine:sugar N(pai)-phosphotransferase (EC 2.7.1.69), no gene assigned.

Subsystem: Starch and sucrose metabolism